CTP biosynthesis via de novo pathway in Thioflexithrix psekupsensis

Class: Pyrimidine metabolism. Proteins placed by automatic annotation (unreviewed entries).

Sub-pathway: UDP from UMP (UMPK route)
Step 1 of 1: UMP kinase (EC 2.7.4.22). Genes: pyrH (TPSD3_04250, A0A251XBB7)
  UMP + ATP = UDP + ADP [RHEA:24400]

Sub-pathway: CTP from UDP
Step 2 of 2: CTP synthase (glutamine hydrolyzing) (EC 6.3.4.2). Genes: pyrG (TPSD3_10765, A0A251X711)
  UTP + L-glutamine + ATP + H2O = CTP + L-glutamate + ADP + phosphate + 2 H(+) [RHEA:26426]
  UTP + NH4(+) + ATP = CTP + ADP + phosphate + 2 H(+) [RHEA:16597]
  L-glutamine + H2O = L-glutamate + NH4(+) [RHEA:15889]
